EMBL GEMs Caldisericum exile AZM16c01: Pyrimidine metabolism
Organism: Caldisericum exile AZM16c01
5 reactions and 5 genes.
The model file names no subsystems; reactions are grouped by the subsystem or pathway that their identifiers have in BiGG, VMH, KEGG or MetaCyc, so a group may be only a fragment of its pathway.

- CTP + H+ + H2O => Ammonium + UTP in the cytosol. DCTP deaminase (EC 3.5.4.13), encoded by WP_014453825.1.
- Cytosine + Alpha-D-Ribose 1-phosphate => Cytidine + Phosphate in the cytosol. Pyrimidine-nucleoside phosphorylase (cytosine) (EC 2.4.2.2), encoded by WP_014453517.1.
- Cytidine + ITP => CMP + H+ + IDP in the cytosol. ITP:cytidine 5'-phosphotransferase (EC 2.7.1.48), encoded by WP_083836383.1.
- H+ + IDP + Phosphoenolpyruvate => ITP + Pyruvate in the cytosol. Pyruvate kinase(5) (EC 2.7.1.40), encoded by WP_014453223.1.
- ITP + Uridine => H+ + IDP + UMP in the cytosol. Uridine kinase (ITP:Uridine) (EC 2.7.1.48), encoded by WP_014453536.1 or WP_083836383.1.